IMP biosynthesis via de novo pathway in Mesoplasma coleopterae

Class: Purine metabolism. Proteins placed by automatic annotation (unreviewed entries).

Sub-pathway: 5-amino-1-(5-phospho-D-ribosyl)imidazole-4-carboxamide from 5-amino-1-(5-phospho-D-ribosyl)imidazole-4-carboxylate
Step 2 of 2: adenylosuccinate lyase (EC 4.3.2.2). Genes: purB (MCOLE_v1c00860, A0A2K8P1H2)
  N(6)-(1,2-dicarboxyethyl)-AMP = fumarate + AMP [RHEA:16853]
  (2S)-2-[5-amino-1-(5-phospho-beta-D-ribosyl)imidazole-4-carboxamido]succinate = 5-amino-1-(5-phospho-beta-D-ribosyl)imidazole-4-carboxamide + fumarate [RHEA:23920]
